# Streptomycin biosynthesis - Phenylobacterium montanum
KEGG pathway caul00521
Organism: Phenylobacterium montanum (Prokaryotes > Bacteria > Alphaproteobacteria > Phenylobacterium)
Projected from a reference pathway through KEGG orthologs, so not all of it need apply to this organism.
Class: Metabolism > Biosynthesis of other secondary metabolites

Streptomycin is an aminocyclitol-aminoglycoside antibiotic produced by Streptomyces griseus. Streptomycin consists of aminocyclitol (streptidine), 6-deoxyhexose (streptose), and N-methyl-L-glucosamine moieties, which are formed by independent biosynthetic pathways. All of the moieties are derived from D-glucose. The streptidine moiety is synthesized via myo-inositol, which is then oxidized at C-1 and transaminated to give scyllo-inosamine. After phosphorylation, the compound is transamidinated by arginine. The same procedure is repeated at the C-3 position. The streptose moiety is made from D-glucose via a dTDP-glucose pathway. The exact biosynthetic route for the N-methyl-L-glucosamine moiety is unknown, though the biosynthetic gene cluster have been proposed.

## dTDP-L-Rha biosynthesis, Glc-1P => dTDP-L-Rha (module M00793, complete in this genome)
(1) D-Glucose 1-phosphate => dTDP-glucose. dTTP + D-Glucose 1-phosphate <=> Diphosphate + dTDP-glucose (R02328, EC 2.7.7.24). Catalysed by glucose-1-phosphate thymidylyltransferase: rfbA (KCG34_05295).
(2) dTDP-glucose => dTDP-4-oxo-6-deoxy-D-glucose. dTDP-glucose <=> dTDP-4-oxo-6-deoxy-D-glucose + H2O (R06513, EC 4.2.1.46). Catalysed by dTDP-glucose 4,6-dehydratase: rfbB (KCG34_05285).
(3) dTDP-4-oxo-6-deoxy-D-glucose <=> dTDP-4-dehydro-beta-L-rhamnose (R06514, EC 5.1.3.13). Catalysed by dTDP-4-dehydrorhamnose 3,5-epimerase: rfbC (KCG34_05280), rfbC (KCG34_19555).
(4) dTDP-4-dehydro-beta-L-rhamnose => dTDP-L-rhamnose. dTDP-L-rhamnose + NADP+ <=> dTDP-4-dehydro-beta-L-rhamnose + NADPH + H+ (R02777, EC 1.1.1.133). Catalysed by dTDP-4-dehydrorhamnose reductase: rfbD (KCG34_05290), KCG34_05350.

## Further reactions
D-Glucose 1-phosphate <=> D-Glucose 6-phosphate (R08639, EC 5.4.2.2). Catalysed by phosphomannomutase / phosphoglucomutase: KCG34_16985.
1D-myo-Inositol 3-phosphate => myo-Inositol. 1D-myo-Inositol 3-phosphate + H2O <=> myo-Inositol + Orthophosphate (R01187, EC 3.1.3.25). Catalysed by myo-inositol-1(or 4)-monophosphatase: KCG34_16705, KCG34_19400.
D-Glucose => D-Glucose 6-phosphate. ATP + D-Glucose <=> ADP + D-Glucose 6-phosphate (R00299, EC 2.7.1.2). Catalysed by glucokinase: glk (KCG34_15965).

## Modules complete in this genome
dTDP-L-Rha biosynthesis, Glc-1P => dTDP-L-Rha (M00793)
